Protein export - Talpa occidentalis (Iberian mole)
KEGG pathway tod03060
Organism: Talpa occidentalis (Iberian mole) (Eukaryotes > Animals > Mammals > Eulipotyphla)
Projected from a reference pathway through KEGG orthologs, so not all of it need apply to this organism.
Class: Genetic Information Processing > Folding, sorting and degradation

Genes:
* GET3 (119240997): ATPase GET3 [K01551; EC 7.3.2.7, 7.3.-.-]
* SRP19 (119261018): signal recognition particle subunit SRP19 [K03105]
* 119239011: signal recognition particle subunit SRP54 isoform X1 [K03106; EC 3.6.5.4]
* SRP68 (119230553): signal recognition particle subunit SRP68 [K03107]
* SRP72 (119260200): signal recognition particle subunit SRP72 [K03108]
* SRP9 (119244570): signal recognition particle subunit SRP9 [K03109]
* OXA1L (119238902): YidC/Oxa1 family membrane protein insertase [K03217]
* SEC61G (119231738): protein transport protein SEC61 subunit gamma and related proteins [K07342]
* SEC61B (119231086): protein transport protein SEC61 subunit beta [K09481]
* 119236240: protein transport protein SEC61 subunit beta [K09481]
* HSPA5 (119231963): endoplasmic reticulum chaperone BiP [K09490; EC 5.6.1.10]
* SEC63 (119252749): translocation protein SEC63 [K09540]
* IMMP1L (119255395): mitochondrial inner membrane protease subunit 1 [K09647; EC 3.4.21.-]
* IMMP2L (119245739): mitochondrial inner membrane protease subunit 2 [K09648; EC 3.4.21.-]
* SEC61A2 (119244685): protein transport protein SEC61 subunit alpha [K10956]
* SEC61A1 (119256242): protein transport protein SEC61 subunit alpha [K10956]
* SEC62 (119257637): translocation protein SEC62 [K12275]
* SPCS1 (119252966): signal peptidase complex subunit 1 [K12946; EC 3.4.-.-]
* SPCS2 (119255628): signal peptidase complex subunit 2 [K12947; EC 3.4.-.-]
* SPCS3 (119257996): signal peptidase complex subunit 3 [K12948; EC 3.4.-.-]
* SEC11C (119243008): signal peptidase complex catalytic subunit SEC11C [K13280; EC 3.4.21.89]
* SEC11A (119244257): signal peptidase complex catalytic subunit SEC11A isoform X1 [K13280; EC 3.4.21.89]
* SRPRA (119240826): signal recognition particle receptor subunit alpha [K13431]
* SGTA (119240545): small glutamine-rich tetratricopeptide repeat-containing protein alpha [K16365]
* GET1 (119257190): guided entry of tail-anchored proteins factor 1 isoform X1 [K22384]
* GET4 (119241445): Golgi to ER traffic protein 4 homolog isoform X1 [K23387]
* UBL4B (119236645): ubiquitin-like protein 4B [K23388]
* UBL4A (119245784): ubiquitin-like protein 4A [K23388]
* BAG6 (119252204): LOW QUALITY PROTEIN: large proline-rich protein BAG6 [K23390]
* TMEM208 (119248944): transmembrane protein 208 [K27164]
